Organism: Paragemmobacter kunshanensis. Proteins placed by automatic annotation (unreviewed entries).

Sub-pathway: 2-oxobutanoate from L-threonine
Step 1 of 1: threonine ammonia-lyase (EC 4.3.1.19). Genes: ilvA (G5V65_09710, A0A6M1TYF0)
  L-threonine = 2-oxobutanoate + NH4(+) [RHEA:22108]

Sub-pathway: 2-oxobutanoate from pyruvate
Step 1 of 3: (R)-citramalate synthase (EC 2.3.3.21). Genes: G5V65_14130 (A0A6M1TWJ0)
  pyruvate + acetyl-CoA + H2O = (3R)-citramalate + CoA + H(+) [RHEA:19045]

Sub-pathway: L-isoleucine from 2-oxobutanoate
Step 1 of 4: acetolactate synthase (EC 2.2.1.6). Genes: ilvN (G5V65_14010, A0A6M1U389), G5V65_14005 (A0A6M1U9F7)
  2 pyruvate + H(+) = (2S)-2-acetolactate + CO2 [RHEA:25249]
Step 2 of 4: ketol-acid reductoisomerase (NADP(+)) (EC 1.1.1.86); ketol-acid reductoisomerase [NAD(P)(+)] (EC 1.1.1.383). Genes: ilvC (G5V65_03680, A0A6M1U1P9)
  (2R)-2,3-dihydroxy-3-methylbutanoate + NADP(+) = (2S)-2-acetolactate + NADPH + H(+) [RHEA:22068]
  (2R,3R)-2,3-dihydroxy-3-methylpentanoate + NADP(+) = (S)-2-ethyl-2-hydroxy-3-oxobutanoate + NADPH + H(+) [RHEA:13493]
Step 3 of 4: dihydroxy-acid dehydratase (EC 4.2.1.9). Genes: ilvD (G5V65_19010, A0A6M1U1Z8)
  (2R)-2,3-dihydroxy-3-methylbutanoate = 3-methyl-2-oxobutanoate + H2O [RHEA:24809]
  (2R,3R)-2,3-dihydroxy-3-methylpentanoate = (S)-3-methyl-2-oxopentanoate + H2O [RHEA:27694]
Step 4 of 4: branched-chain-amino-acid transaminase (EC 2.6.1.42). Genes: ilvE (G5V65_10220, A0A6M1U7Z9)
  L-valine + 2-oxoglutarate = 3-methyl-2-oxobutanoate + L-glutamate [RHEA:24813]
  L-isoleucine + 2-oxoglutarate = (S)-3-methyl-2-oxopentanoate + L-glutamate [RHEA:24801]
  L-leucine + 2-oxoglutarate = 4-methyl-2-oxopentanoate + L-glutamate [RHEA:18321]

Pathway: L-isoleucine biosynthesis (amino-acid biosynthesis) in Paragemmobacter kunshanensis.
